A KEGG organism pathway
Organism: Sinocyclocheilus grahami (golden-line barbel) (Eukaryotes > Animals > Fishes > Cypriniformes)
Projected from a reference pathway through KEGG orthologs, so not all of it need apply to this organism.

## Genes
  eef1a2 (107551525): elongation factor 1-alpha 2 [K03231]
  107556688: elongation factor 1-alpha 1-like [K03231]
  107558321: elongation factor 1-alpha, oocyte form-like [K03231]
  107576494: elongation factor 1-alpha 2-like [K03231]
  107578094: elongation factor 1-alpha 1-like [K03231]
  107585334: elongation factor 1-alpha 1-like [K03231]
  107588677: elongation factor 1-alpha 1 [K03231]
  107589443: elongation factor 1-alpha [K03231]
  107589444: elongation factor 1-alpha, somatic form-like [K03231]
  107591637: elongation factor 1-alpha-like [K03231]
  107591638: elongation factor 1-alpha-like [K03231]
  eef1a1b (107602754): elongation factor 1-alpha 1 [K03231]
  senp2 (107555422): sentrin-specific protease 2-like [K03345; EC 3.4.22.68]
  107584823: sentrin-specific protease 2-like [K03345; EC 3.4.22.68]
  nmd3 (107551236): 60S ribosomal export protein NMD3 [K07562]
  ran (107557681): GTP-binding nuclear protein Ran [K07936]
  107588340: GTP-binding nuclear protein Ran [K07936]
  107550307: SUMO-conjugating enzyme UBC9-B [K10577]
  ube2ib (107554553): SUMO-conjugating enzyme UBC9 [K10577]
  107565759: SUMO-conjugating enzyme UBC9-B-like [K10577]
  107580145: SUMO-conjugating enzyme UBC9-B-like [K10577]
  107583318: SUMO-conjugating enzyme UBC9-like [K10577]
  107599751: SUMO-conjugating enzyme UBC9-A-like [K10577]
  sumo2b (107565144): small ubiquitin-related modifier 2 [K12160]
  107573531: small ubiquitin-related modifier 3-like [K12160]
  107581380: small ubiquitin-related modifier 3-like isoform X1 [K12160]
  107581423: small ubiquitin-related modifier 1-like [K12160]
  107584768: small ubiquitin-related modifier 3-like isoform X1 [K12160]
  sumo1 (107584854): small ubiquitin-related modifier 1 [K12160]
  107592989: small ubiquitin-related modifier 3-like isoform X1 [K12160]
  107596521: small ubiquitin-related modifier 3-like [K12160]
  107596554: small ubiquitin-related modifier 3-like isoform X1 [K12160]
  ranbp2 (107558465): E3 SUMO-protein ligase RanBP2-like [K12172; EC 2.3.2.-]
  107584302: spliceosome RNA helicase DDX39B-like [K12812; EC 5.6.2.7]
  107595593: spliceosome RNA helicase DDX39B-like [K12812; EC 5.6.2.7]
  thoc1 (107567873): THO complex subunit 1 [K12878]
  107576157: THO complex subunit 1 [K12878]
  107566006: THO complex subunit 2 [K12879]
  thoc2 (107568988): THO complex subunit 2 [K12879]
  107598353: THO complex subunit 3 [K12880]
  alyref (107548725): THO complex subunit 4 [K12881]
  107558876: THO complex subunit 4 [K12881]
  107562364: nuclear cap-binding protein subunit 1 [K12882]
  ncbp1 (107587102): nuclear cap-binding protein subunit 1 [K12882]
  107569251: nuclear cap-binding protein subunit 2 [K12883]
  ncbp2 (107588463): nuclear cap-binding protein subunit 2 [K12883]
  eif4a3 (107564750): eukaryotic initiation factor 4A-III [K13025; EC 5.6.2.7]
  107583602: serine/arginine repetitive matrix protein 1-like isoform X1 [K13171]
  107583000: LOW QUALITY PROTEIN: THO complex subunit 6 homolog [K13175]
  107551027: THO complex subunit 7 [K13176]
  thoc7 (107590161): THO complex subunit 7 [K13176]
  sec13 (107557974): protein SEC13 homolog [K14004]
  107562731: protein SEC13 homolog [K14004]
  107589131: nuclear RNA export factor 1-like [K14284]
  xpot (107561248): exportin-T [K14288]
  107568700: exportin-T-like [K14288]
  xpo5 (107564768): exportin-5 [K14289]
  107553835: exportin-1-like [K14290]
  xpo1b (107583557): exportin-1 [K14290]
  107594337: exportin-1-like [K14290]
  107598538: exportin-1-like [K14290]
  phax (107598559): phosphorylated adapter RNA export protein [K14291]
  107570969: importin subunit beta-1-like [K14293]
  107573070: importin subunit beta-1 [K14293]
  nup153 (107591964): nuclear pore complex protein Nup153 [K14296]
  107592968: nuclear pore complex protein Nup153 [K14296]
  107588787: nuclear pore complex protein Nup98-Nup96-like [K14297]
  nup98 (107590072): nuclear pore complex protein Nup98-Nup96 [K14297]
  rae1 (107562889): mRNA export factor isoform X1 [K14298]
  107594334: nuclear pore complex protein Nup133-like [K14300]
  107598504: nuclear pore complex protein Nup133-like [K14300]
  107590859: nuclear pore complex protein Nup107-like isoform X1 [K14301]
  107590978: nuclear pore complex protein Nup107-like [K14301]
  107590136: nucleoporin Nup37-like [K14302]
  107590925: nucleoporin Nup37-like [K14302]
  107555692: nuclear pore complex protein Nup160-like [K14303]
  nup160 (107560070): nuclear pore complex protein Nup160-like [K14303]
  nup85 (107569694): nuclear pore complex protein Nup85 isoform X1 [K14304]
  107573172: nuclear pore complex protein Nup85-like [K14304]
  nup43 (107550520): nucleoporin Nup43 [K14305]
  107576707: nucleoporin Nup43-like [K14305]
  107574303: nuclear pore complex protein Nup54 [K14308]
  nup54 (107574849): nuclear pore complex protein Nup54 [K14308]
  107583877: nuclear pore complex protein Nup93-like [K14309]
  107559796: nuclear pore complex protein Nup205-like [K14310]
  nup205 (107587025): nuclear pore complex protein Nup205 isoform X1 [K14310]
  107599392: nucleoporin NUP188 homolog [K14311]
  107569366: nuclear pore complex protein Nup155-like [K14312]
  107576050: nuclear pore complex protein Nup53 [K14313]
  107577844: nuclear pore complex protein Nup121 [K14316]
  pom121c (107589136): nuclear pore complex protein Nup121 [K14316]
  nup88 (107561575): nuclear pore complex protein Nup88 [K14318]
  107600765: nuclear pore complex protein Nup88 [K14318]
  107554056: ran GTPase-activating protein 1-like isoform X1 [K14319]
  aaas (107550329): aladin [K14320]
  nup42 (107568025): nucleoporin-like protein 2 [K14321]
  107569214: histone deacetylase complex subunit SAP18-like [K14324]
  107597378: histone deacetylase complex subunit SAP18 [K14324]
  107597379: histone deacetylase complex subunit SAP18 [K14324]
  107552677: regulator of nonsense transcripts 1-like [K14326; EC 5.6.2.5, 5.6.2.3]
  upf1 (107596255): regulator of nonsense transcripts 1 isoform X1 [K14326; EC 5.6.2.5, 5.6.2.3]
  upf2 (107561226): regulator of nonsense transcripts 2 [K14327]
  107568704: regulator of nonsense transcripts 2 [K14327]
  upf3b (107550761): regulator of nonsense transcripts 3B [K14328]
  upf3a (107595813): regulator of nonsense transcripts 3A isoform X1 [K14328]
  kpna5 (107552832): importin subunit alpha-6 isoform X1 [K15042]
  107562870: importin subunit alpha-7-like [K15042]
  107584279: importin subunit alpha-7 [K15042]
  107587858: importin subunit alpha-6-like [K15042]
  kpna7 (107556882): importin subunit alpha-5-like [K15043]
  107583298: importin subunit alpha-1-like [K15043]
  kpna2 (107602342): importin subunit alpha-1 [K15043]
  tnpo3 (107575477): transportin-3 isoform X1 [K15436]
  107587174: transportin-3-like [K15436]
  cse1l (107550540): exportin-2 [K18423]
  107592878: exportin-2-like [K18423]
  ddx19b (107556002): ATP-dependent RNA helicase DDX19A-like [K18655; EC 5.6.2.7]
  107563149: ATP-dependent RNA helicase DDX19A-like [K18655; EC 5.6.2.7]
  107572851: ATP-dependent RNA helicase DDX19A [K18655; EC 5.6.2.7]
  107599485: ATP-dependent RNA helicase DDX19A-like [K18655; EC 5.6.2.7]
  gle1 (107559601): nucleoporin GLE1 [K18723]
  107596175: transportin-1 [K18752]
  tnpo1 (107596790): transportin-1 [K18752]
  ipo7 (107562800): importin-7 [K20223]
  107584706: importin-7 [K20223]
  ipo9 (107561257): importin-9 isoform X1 [K20224]
  107550845: transmembrane protein 33-like [K20724]
  107575874: transmembrane protein 33-like [K20724]
  tmem33 (107601492): transmembrane protein 33 [K20724]
  kpna4 (107551299): LOW QUALITY PROTEIN: importin subunit alpha-3-like [K23583]
  107584958: importin subunit alpha-5-like isoform X1 [K23940]
  kpna1 (107591240): importin subunit alpha-5 isoform X1 [K23940]
  107586605: protein ELYS [K25129]
  ahctf1 (107589628): protein ELYS [K25129]
  ipo11 (107599987): importin-11 [K25201]
  107550228: exportin-6 [K25204]
  xpo6 (107553676): exportin-6 [K25204]

This pathway is Nucleocytoplasmic transport - Sinocyclocheilus grahami (golden-line barbel).
KEGG pathway sgh03013
Class: Genetic Information Processing > Translation

The exchange of molecules between the nucleus and cytoplasm is mediated through nuclear pore complexes (NPCs) embedded in the nuclear envelope. The NPC is composed of highly conserved, distinct structural modules: the inner pore ring, the cytoplasmic and nuclear rings as well as the cytoplasmic filaments and the nuclear basket. Nuclear transport receptors (e.g. importins and exportins) mediate translocation of cargos through the NPC. Cargo proteins harbouring a nuclear export signal (NES) bind to exportins and Ran-GTP to form an export complex in the nucleoplasm. Nuclear export of bulk mRNA is provided by the non-karyopherin transport proteins TAP-p15 in a Ran-GTP-independent manner. Several EJC factors are known to function in mRNA export.
